Organism: Jiangella alkaliphila DSM 45079, genome GCF_900105925.1 (Actinomycetota); 9 of 13 orthologous groups of one pathway present.

- PanB, Ketopantoate hydroxymethyltransferase (COG0413; EC 2.1.2.11): BLV05_RS17390 (WP_046770675.1, 278 aa)
- PanE, Ketopantoate reductase (COG1893; EC 1.1.1.169): BLV05_RS14290 (WP_046767383.1, 323 aa)
- PanD, Aspartate 1-decarboxylase (COG0853; EC 4.1.1.11): BLV05_RS07770 (WP_046767925.1, 140 aa)
- GadA, Aspartate 1-decarboxylase (COG0076; EC 4.1.1.11): BLV05_RS01860 (WP_052762086.1, 486 aa), BLV05_RS03530 (WP_046766444.1, 459 aa), BLV05_RS06000 (WP_046766951.1, 457 aa), BLV05_RS22465 (WP_046772696.1, 458 aa), BLV05_RS25335 (WP_052762255.1, 493 aa)
- PanC, Pantothenate synthetase (pantoate--beta-alanine ligase, AMP-forming) (COG0414; EC 6.3.2.1): BLV05_RS07875 (WP_231948776.1, 278 aa)
- CoaA, Pantothenate kinase (COG1072; EC 2.7.1.33): BLV05_RS34985 (WP_052762498.1, 315 aa)
- CoaBC, Phosphopantothenoylcysteine synthetase (COG0452; EC 4.1.1.36;EC 6.3.2.5): BLV05_RS19595 (WP_046771783.1, 401 aa)
- CoaD, Phosphopantetheine adenylyltransferase (COG0669; EC 2.7.7.3): BLV05_RS27145 (WP_046771405.1, 159 aa)
- CoaE, Dephospho-CoA kinase (COG0237; EC 2.7.1.24): BLV05_RS24110 (WP_046772673.1, 392 aa)
Not found in this genome: aPPS (COG1701), PanK (COG5146), PoK (COG1829), CAB4 (COG1019)

Pathway or system: Pantothenate/CoA biosynthesis.
